Pathway: Ovarian steroidogenesis - Enhydra lutris kenyoni (northern sea otter)
KEGG pathway elk04913
Organism: Enhydra lutris kenyoni (northern sea otter) (Eukaryotes > Animals > Mammals > Carnivora)
Derived from the reference map by orthology, which does not show that the pathway is active here.
Class: Organismal Systems > Endocrine system

The ovarian steroids, 17-beta estradiol (E2) and progesterone (P4), are critical for normal uterine function, establishment and maintenance of pregnancy, and mammary gland development. Furthermore, the local effects that are essential for normal ovarian physiology are dependent on the endocrine, paracrine, and autocrine actions of E2, P4, and androgens. In most mammals (including humans and mice), ovarian steroidogenesis occurs according to the two-cell/two-gonadotropin theory. This theory describes how granulosa and theca cells work together to make the ovarian steroids. Theca cells respond to LH signaling by increasing the expression of enzymes necessary for the conversion of cholesterol to androgens, such as androstenedione (A) and testosterone (T). Granulosa cells respond to FSH signaling by increasing the expression of enzymes necessary for the conversion of theca-derived androgens into estrogens (E2 and estrone).

## Interactions and regulation (reference wiring, genes placed by orthology)
- LHB/111158799 [CGA] activates 111148140 [LHCGR].
- 111148140 [LHCGR] activates 111141614 [GNAS]/111141312 [GNAS].
- 111141614 [GNAS]/111141312 [GNAS] activates ADCY3 group (ADCY3, 111157054 [ADCY1], 111153427 [ADCY2], 111162403 [ADCY4], 111155044 [ADCY5], 111157825 [ADCY6], 111157326 [ADCY7], 111146667 [ADCY8], 111156133 [ADCY9]) and 111150782 [PLA2G4] group (111150782 [PLA2G4], 111140157 [PLA2G4], 111162039 [PLA2G4], 111140619 [PLA2G4], 111160468 [PLA2G4]).
- ADCY3 group activates 3',5'-Cyclic AMP.
- 3',5'-Cyclic AMP activates 111162516 [PKA]/111143399 [PKA], 111150782 [PLA2G4] group and 111140503 [ACOT1_2_4].
- 111162516 [PKA]/111143399 [PKA] indirectly induces expression of 111144498 [STAR], 111145221 [CYP17A] and 111143436 [HSD3B].
- 111150279 [INS] activates 111161798 [INSR].
- 111142293 [IGF1]/111142036 [IGF1] activates 111152643 [IGF1R].
- FSHB/111158799 [CGA] activates 111148068 [FSHR].
- 111148068 [FSHR] activates 111141614 [GNAS]/111141312 [GNAS].
- 111162516 [PKA]/111143399 [PKA] indirectly induces expression of 111138628 [CYP19A], HSD17B2/111158636 [AKR1C3] and HSD17B1/HSD17B7.

## Genes
- 111158799: glycoprotein hormones alpha chain [K08522]
- LHB (111160757): lutropin subunit beta [K08521]
- 111148140: lutropin-choriogonadotropic hormone receptor [K04248]
- 111141614: LOW QUALITY PROTEIN: guanine nucleotide-binding protein G(s) subunit alpha isoforms XLas [K04632]
- 111141312: neuroendocrine secretory protein 55 [K04632]
- 111157054: adenylate cyclase type 1 [K08041; EC 4.6.1.1]
- 111153427: adenylate cyclase type 2 [K08042; EC 4.6.1.1]
- ADCY3 (111154044): adenylate cyclase type 3 isoform X1 [K08043; EC 4.6.1.1]
- 111162403: adenylate cyclase type 4 isoform X1 [K08044; EC 4.6.1.1]
- 111155044: adenylate cyclase type 5 [K08045; EC 4.6.1.1]
- 111157825: adenylate cyclase type 6 [K08046; EC 4.6.1.1]
- 111157326: adenylate cyclase type 7 isoform X1 [K08047; EC 4.6.1.1]
- 111146667: adenylate cyclase type 8 [K08048; EC 4.6.1.1]
- 111156133: adenylate cyclase type 9 [K08049; EC 4.6.1.1]
- 111162516: cAMP-dependent protein kinase catalytic subunit alpha isoform X1 [K04345; EC 2.7.11.11]
- 111143399: cAMP-dependent protein kinase catalytic subunit beta isoform X1 [K04345; EC 2.7.11.11]
- 111150782: cytosolic phospholipase A2 [K16342; EC 3.1.1.4]
- 111140157: LOW QUALITY PROTEIN: cytosolic phospholipase A2 epsilon [K16342; EC 3.1.1.4]
- 111162039: cytosolic phospholipase A2 beta-like isoform X1 [K16342; EC 3.1.1.4]
- 111140619: cytosolic phospholipase A2 delta [K16342; EC 3.1.1.4]
- 111160468: cytosolic phospholipase A2 zeta [K16342; EC 3.1.1.4]
- 111140503: acyl-coenzyme A thioesterase 4-like [K01068; EC 3.1.2.2]
- ALOX5 (111144974): arachidonate 5-lipoxygenase isoform X1 [K00461; EC 1.13.11.34]
- 111143525: cytochrome P450 2J2 [K07418; EC 1.14.14.1, 1.14.14.73, 1.14.14.74, 1.14.14.75]
- 111150791: prostaglandin G/H synthase 2 [K11987; EC 1.14.99.1]
- 111150279: insulin [K04526]
- 111161798: insulin receptor isoform X1 [K04527; EC 2.7.10.1]
- 111142293: insulin-like growth factor I [K05459]
- 111142036: insulin-like growth factor I isoform X1 [K05459]
- 111152643: insulin-like growth factor 1 receptor [K05087; EC 2.7.10.1]
- 111162438: low-density lipoprotein receptor [K12473]
- 111156379: scavenger receptor class B member 1 isoform X1 [K13885]
- 111144498: steroidogenic acute regulatory protein, mitochondrial [K16931]
- 111153362: cholesterol side-chain cleavage enzyme, mitochondrial [K00498; EC 1.14.15.6]
- 111145221: steroid 17-alpha-hydroxylase/17,20 lyase [K00512; EC 1.14.14.19, 1.14.14.32]
- HSD17B1 (111151543): estradiol 17-beta-dehydrogenase 1 isoform X1 [K00044; EC 1.1.1.62]
- HSD17B2 (111152983): estradiol 17-beta-dehydrogenase 2 [K13368; EC 1.1.1.62, 1.1.1.239]
- 111158636: prostaglandin F synthase 1-like [K04119; EC 1.1.1.51, 1.1.1.188, 1.1.1.213, 1.1.1.357]
- HSD17B7 (111151061): 3-keto-steroid reductase isoform X1 [K13373; EC 1.1.1.62, 1.1.1.270]
- 111143436: 3 beta-hydroxysteroid dehydrogenase/Delta 5-->4-isomerase [K00070; EC 1.1.1.145, 5.3.3.1]
- FSHB (111150244): follitropin subunit beta [K05250]
- 111148068: follicle stimulating hormone receptor [K04247]
- 111138628: aromatase isoform X1 [K07434; EC 1.14.14.14]
- 111158468: cytochrome P450 1B1-like [K07410; EC 1.14.14.1]
- 111158469: cytochrome P450 1B1-like [K07410; EC 1.14.14.1]
- 111153267: cytochrome P450 1A1 [K07408; EC 1.14.14.1]
- 111150546: bone morphogenetic protein 15 [K05498]
- 111156661: bone morphogenetic protein 6 [K16620]

## Compounds on the reference map, across all species
Cholesterol; Arachidonate; Androstenedione; Progesterone; Estrone; Testosterone; 3',5'-Cyclic AMP; Prostaglandin F2alpha; Estradiol-17beta; 17alpha-Hydroxyprogesterone; Dehydroepiandrosterone; Pregnenolone; Arachidonyl-CoA; Cholesterol ester; Androstenediol; 17alpha-Hydroxypregnenolone; 2-Hydroxyestradiol; 5(S)-HPETE; 15(S)-HPETE; 4-Hydroxy-17beta-estradiol; 5,6-EET; 8,9-EET; 11,12-EET; 12(S)-HETE

## Related pathways
- Steroid hormone biosynthesis; TGF-beta signaling pathway; Insulin signaling pathway; GnRH signaling pathway
